Organism: Citrus clementina
Source: MapMan bin assignment (PLAZA 5.0)

Genes assigned to this bin (3):
- LOC18032814 (calcium-dependent protein kinase 6)
- LOC18043178 (serine/threonine-protein kinase PEPKR2)
- LOC18048920 (calcium-dependent protein kinase 17)

MapMan bin: Protein modification > phosphorylation > CAMK protein kinase superfamily > protein kinase (PEPRK)
Identifier: 18.4.5.6
Parent bin: Protein modification > phosphorylation > CAMK protein kinase superfamily
